Organism: Paenimyroides tangerinum. Proteins placed by automatic annotation (unreviewed entries).

Sub-pathway: L-homocysteine from S-adenosyl-L-homocysteine
Step 1 of 1: adenosylhomocysteinase (EC 3.13.2.1). Genes: ahcY (EG240_03905, A0A3P3WBB0)
  S-adenosyl-L-homocysteine + H2O = L-homocysteine + adenosine [RHEA:21708]

Pathway: L-homocysteine biosynthesis (amino-acid biosynthesis) in Paenimyroides tangerinum.
